Organism: Paraburkholderia dinghuensis. Proteins placed by automatic annotation (unreviewed entries).

Sub-pathway: L-cysteine from L-serine
Step 1 of 2: serine O-acetyltransferase (EC 2.3.1.30). Genes: D1Y85_04520 (A0A3N6MZA5)
  L-serine + acetyl-CoA = O-acetyl-L-serine + CoA [RHEA:24560]
Step 2 of 2: cysteine synthase (EC 2.5.1.47). Genes: cysM (D1Y85_00745, A0A3N6QAT5)
  O-acetyl-L-serine + hydrogen sulfide = L-cysteine + acetate [RHEA:14829]

Pathway: L-cysteine biosynthesis (amino-acid biosynthesis) in Paraburkholderia dinghuensis.
